Fatty Acid Degradation in Photobacterium phosphoreum
Subsystem of Photobacterium_phosphoreum_S22_bc18__testmultiplegenomes.RAST.fbamodel (TheMEMOLab/SalmonMicrobialGenomeAtlas_SMGA), a genome-scale metabolic model of Photobacterium phosphoreum. It holds 12 reactions and 7 genes.
The model file names no subsystems; reactions are grouped by the subsystem or pathway that their identifiers have in BiGG, VMH, KEGG or MetaCyc, so a group may be only a fragment of its pathway.

reaction | equation | compartment | EC | gene rule | PMID
Acetyl-CoA:acetyl-CoA C-acetyltransferase | 2 Acetyl-CoA => CoA + Acetoacetyl-CoA | cytosol_0 | 2.3.1.9 | Photobacterium_phosphoreum_S22_bc18__testmultiplegenomes.RAST.CDS.3220 or (Photobacterium_phosphoreum_S22_bc18__testmultiplegenomes.RAST.CDS.340 or Photobacterium_phosphoreum_S22_bc18__testmultiplegenomes.RAST.CDS.2567 or Photobacterium_phosphoreum_S22_bc18__testmultiplegenomes.RAST.CDS.3220) | -
(S)-3-Hydroxybutanoyl-CoA:NAD+ oxidoreductase | NAD + (S)-3-Hydroxybutyryl-CoA <=> NADH + H+ + Acetoacetyl-CoA | cytosol_0 | 1.1.1.211, 1.1.1.35 | (Photobacterium_phosphoreum_S22_bc18__testmultiplegenomes.RAST.CDS.2566 or Photobacterium_phosphoreum_S22_bc18__testmultiplegenomes.RAST.CDS.341) or (Photobacterium_phosphoreum_S22_bc18__testmultiplegenomes.RAST.CDS.341 or Photobacterium_phosphoreum_S22_bc18__testmultiplegenomes.RAST.CDS.2566) | -
(S)-3-Hydroxybutanoyl-CoA hydro-lyase | (S)-3-Hydroxybutyryl-CoA => H2O + Crotonyl-CoA | cytosol_0 | 4.2.1.-, 4.2.1.17, 4.2.1.55 | Photobacterium_phosphoreum_S22_bc18__testmultiplegenomes.RAST.CDS.2566 or Photobacterium_phosphoreum_S22_bc18__testmultiplegenomes.RAST.CDS.341 | -
Butanoyl-CoA:oxygen 2-oxidoreductase | Crotonyl-CoA + FADH2 => FAD + H+ + Butyryl-CoA | cytosol_0 | 1.3.3.6, 1.3.8.1, 1.3.99.- | Photobacterium_phosphoreum_S22_bc18__testmultiplegenomes.RAST.CDS.612 | -
Octanoyl-CoA:oxygen 2-oxidoreductase | FAD + H+ + Octanoyl-CoA <=> FADH2 + (2E)-Octenoyl-CoA | cytosol_0 | 1.3.3.6, 1.3.99.-, 1.3.99.13 | Photobacterium_phosphoreum_S22_bc18__testmultiplegenomes.RAST.CDS.612 or Photobacterium_phosphoreum_S22_bc18__testmultiplegenomes.RAST.CDS.1978 | -
Lauroyl-CoA:(acceptor) 2,3-oxidoreductase | FAD + H+ + Lauroyl-CoA <=> FADH2 + (2E)-Dodecenoyl-CoA | cytosol_0 | 1.3.3.6, 1.3.99.-, 1.3.99.13 | Photobacterium_phosphoreum_S22_bc18__testmultiplegenomes.RAST.CDS.612 | -
Decanoyl-CoA:(acceptor) 2,3-oxidoreductase | FAD + H+ + Decanoyl-CoA <=> FADH2 + (2E)-Decenoyl-CoA | cytosol_0 | 1.3.3.6, 1.3.99.-, 1.3.99.13 | Photobacterium_phosphoreum_S22_bc18__testmultiplegenomes.RAST.CDS.612 or Photobacterium_phosphoreum_S22_bc18__testmultiplegenomes.RAST.CDS.1978 | -
Glutaryl-CoA:(acceptor) 2,3-oxidoreductase (decarboxylating) | FAD + H+ + Glutaryl-CoA => CO2 + Crotonyl-CoA + FADH2 | cytosol_0 | 1.3.99.7 | Photobacterium_phosphoreum_S22_bc18__testmultiplegenomes.RAST.CDS.612 | -
Tetradecanoyl-CoA:(acceptor) 2,3-oxidoreductase | FAD + H+ + Myristoyl-CoA <=> FADH2 + (2E)-Tetradecenoyl-CoA | cytosol_0 | 1.3.3.6, 1.3.99.-, 1.3.99.13 | Photobacterium_phosphoreum_S22_bc18__testmultiplegenomes.RAST.CDS.612 or Photobacterium_phosphoreum_S22_bc18__testmultiplegenomes.RAST.CDS.1978 | -
(S)-3-Hydroxybutanoyl-CoA 3-epimerase | (S)-3-Hydroxybutyryl-CoA <=> (R)-3-Hydroxybutanoyl-CoA | cytosol_0 | 5.1.2.3 | Photobacterium_phosphoreum_S22_bc18__testmultiplegenomes.RAST.CDS.2566 or Photobacterium_phosphoreum_S22_bc18__testmultiplegenomes.RAST.CDS.341 | -
Palmitoyl-CoA:oxygen 2-oxidoreductase | FAD + H+ + Palmitoyl-CoA <=> FADH2 + (2E)-Hexadecenoyl-CoA | cytosol_0 | 1.3.3.6, 1.3.8.9, 1.3.99.- | Photobacterium_phosphoreum_S22_bc18__testmultiplegenomes.RAST.CDS.612 or Photobacterium_phosphoreum_S22_bc18__testmultiplegenomes.RAST.CDS.1978 | -
Hexanoyl-CoA:(acceptor) 2,3-oxidoreductase | FAD + H+ + Hexanoyl-CoA <=> FADH2 + (2E)-Hexenoyl-CoA | cytosol_0 | 1.3.3.6, 1.3.8.1, 1.3.99.- | Photobacterium_phosphoreum_S22_bc18__testmultiplegenomes.RAST.CDS.612 or Photobacterium_phosphoreum_S22_bc18__testmultiplegenomes.RAST.CDS.1978 | -